L-tyrosine biosynthesis in Adlercreutzia caecimuris B7

Class: Amino-acid biosynthesis. Proteins placed by automatic annotation (unreviewed entries).

Sub-pathway: (4-hydroxyphenyl)pyruvate from prephenate (NAD(+) route)
Step 1 of 1: prephenate dehydrogenase (EC 1.3.1.12). Genes: C811_00304 (R9L1I5)
  prephenate + NAD(+) = 3-(4-hydroxyphenyl)pyruvate + CO2 + NADH [RHEA:13869]
